# Tyrosine metabolism - Bacillus thuringiensis serovar konkukian 97-27
KEGG pathway btk00350
Organism: Bacillus thuringiensis serovar konkukian 97-27 (Prokaryotes > Bacteria > Bacilli > Bacillus)
Genes are placed on KEGG's reference pathway by orthology. The organism may not use every step.
Class: Metabolism > Amino acid metabolism

## Tyrosine degradation, tyrosine => homogentisate (module M00044, partly present)
1) L-Tyrosine => 3-(4-Hydroxyphenyl)pyruvate. L-Tyrosine + 2-Oxoglutarate <=> 3-(4-Hydroxyphenyl)pyruvate + L-Glutamate (R00734, EC 2.6.1.1, 2.6.1.9). Catalysed by aspartate aminotransferase: aspB (BT9727_1426); histidinol-phosphate aminotransferase: hisC (BT9727_1400), hisC (BT9727_2696). Alternatively: L-Tyrosine + H2O + Oxygen <=> 3-(4-Hydroxyphenyl)pyruvate + Ammonia + Hydrogen peroxide (R00729, EC 1.4.3.2). Catalysed by L-amino-acid oxidase: BT9727_1764, BT9727_1846.
2) 3-(4-Hydroxyphenyl)pyruvate => Homogentisate. 3-(4-Hydroxyphenyl)pyruvate + Oxygen <=> Homogentisate + CO2 (R02521, EC 1.13.11.27). Catalysed by 4-hydroxyphenylpyruvate dioxygenase: hppD (BT9727_0213).
3) Homogentisate => 4-Maleylacetoacetate. Homogentisate + Oxygen <=> 4-Maleylacetoacetate (R02519, EC 1.13.11.5). Catalysed by homogentisate 1,2-dioxygenase: BT9727_0215.
4) 4-Maleylacetoacetate => 4-Fumarylacetoacetate. Reaction R03181. No gene is listed for this step.
5) 4-Fumarylacetoacetate => Acetoacetate + Fumarate. Reaction R01364. No gene is listed for this step.

## Further reactions
- Tyramine => 4-Hydroxyphenylacetaldehyde. Tyramine + H2O + Oxygen <=> 4-Hydroxyphenylacetaldehyde + Ammonia + Hydrogen peroxide (R02382, EC 1.4.3.4). Catalysed by monoamine oxidase: BT9727_1764, BT9727_1846.
- Succinate semialdehyde => Succinate. Succinate semialdehyde + NAD+ + H2O <=> Succinate + NADH + H+ (R00713, EC 1.2.1.16). Catalysed by succinate-semialdehyde dehydrogenase / glutarate-semialdehyde dehydrogenase: gadD (BT9727_0295).
- Succinate semialdehyde => Succinate. Succinate semialdehyde + NADP+ + H2O <=> Succinate + NADPH + H+ (R00714, EC 1.2.1.16, 1.2.1.79). Catalysed by succinate-semialdehyde dehydrogenase / glutarate-semialdehyde dehydrogenase: gadD.
- Dopamine => 3,4-Dihydroxyphenylacetaldehyde. Dopamine + H2O + Oxygen <=> 3,4-Dihydroxyphenylacetaldehyde + Ammonia + Hydrogen peroxide (R04300, EC 1.4.3.4). Catalysed by monoamine oxidase: BT9727_1764, BT9727_1846.
- 3-Methoxytyramine => 3-Methoxy-4-hydroxyphenylacetaldehyde. 3-Methoxytyramine + H2O + Oxygen <=> 3-Methoxy-4-hydroxyphenylacetaldehyde + Hydrogen peroxide + Ammonia (R04890, EC 1.4.3.4). Catalysed by monoamine oxidase: BT9727_1764, BT9727_1846.
- L-Noradrenaline => 3,4-Dihydroxymandelaldehyde. L-Noradrenaline + H2O + Oxygen <=> 3,4-Dihydroxymandelaldehyde + Ammonia + Hydrogen peroxide (R02532, EC 1.4.3.4). Catalysed by monoamine oxidase: BT9727_1764, BT9727_1846.
- L-Normetanephrine => 3-Methoxy-4-hydroxyphenylglycolaldehyde. L-Normetanephrine + H2O + Oxygen <=> 3-Methoxy-4-hydroxyphenylglycolaldehyde + Ammonia + Hydrogen peroxide (R04893, EC 1.4.3.4). Catalysed by monoamine oxidase: BT9727_1764, BT9727_1846.
- L-Adrenaline => 3,4-Dihydroxymandelaldehyde. L-Adrenaline + H2O + Oxygen <=> 3,4-Dihydroxymandelaldehyde + Methylamine + Hydrogen peroxide (R02919, EC 1.4.3.4). Catalysed by monoamine oxidase: BT9727_1764, BT9727_1846.
- L-Metanephrine => 3-Methoxy-4-hydroxyphenylglycolaldehyde. L-Metanephrine + H2O + Oxygen <=> 3-Methoxy-4-hydroxyphenylglycolaldehyde + Hydrogen peroxide + Methylamine (R04894, EC 1.4.3.4). Catalysed by monoamine oxidase: BT9727_1764, BT9727_1846.
- 3,4-Dihydroxyphenylethyleneglycol <=> 3,4-Dihydroxymandelaldehyde. 3,4-Dihydroxyphenylethyleneglycol + NAD+ <=> 3,4-Dihydroxymandelaldehyde + NADH + H+ (R04880, EC 1.1.1.1). Catalysed by alcohol dehydrogenase: adhB (BT9727_2367); S-(hydroxymethyl)glutathione dehydrogenase / alcohol dehydrogenase: adhB (BT9727_2881); acetaldehyde dehydrogenase / alcohol dehydrogenase: BT9727_4104; alcohol dehydrogenase, propanol-preferring: adhB (BT9727_2050).

## Compounds on the reference map, across all species
Pyruvate; Succinate; L-Tyrosine; Fumarate; Phenol; Acetoacetate; Succinate semialdehyde; 3,4-Dihydroxy-L-phenylalanine; Tyramine; Hydroquinone; Homogentisate; L-Noradrenaline; 2,5-Dihydroxybenzoate; 4-Hydroxyphenylacetate; L-Adrenaline; 4-Coumarate; Dopaquinone; 4-Maleylacetoacetate; 3,5-Diiodo-L-tyrosine; 4-Fumarylacetoacetate; 3,4-Dihydroxyphenylacetate; 3-(4-Hydroxyphenyl)pyruvate; Maleic acid; L-Dopachrome; Thyroxine; Rosmarinate; Maleylpyruvate; N-Methyltyramine; Triiodothyronine; 3-Fumarylpyruvate; 3-Iodo-L-tyrosine; 2-Oxohept-3-enedioate; 4-Chlorophenylacetate; Dopamine; 4-Hydroxyphenylacetaldehyde; (R)-3-(4-Hydroxyphenyl)lactate; 3,4-Dihydroxyphenylacetaldehyde; 3-(3,4-Dihydroxyphenyl)pyruvate; 5-Carboxy-2-oxohept-3-enedioate; 5,6-Dihydroxyindole-2-carboxylate; 5-Carboxymethyl-2-hydroxymuconate; 3-Amino-3-(4-hydroxyphenyl)propanoate; 2-Hydroxy-5-carboxymethylmuconate semialdehyde; 4-(L-Alanin-3-yl)-2-hydroxy-cis,cis-muconate 6-semialdehyde; 5-(L-Alanin-3-yl)-2-hydroxy-cis,cis-muconate 6-semialdehyde; 4-Hydroxyphenylacetyl-CoA; 2-Hydroxy-3-(4-hydroxyphenyl)propenoate; 3,4-Dihydroxyphenylethyleneglycol; 3,4-Dihydroxymandelaldehyde; 5,6-Dihydroxyindole; Indole-5,6-quinone; 3,4-Dihydroxymandelate; 3-Methoxy-4-hydroxyphenylacetaldehyde; Homovanillate; 3-Methoxy-4-hydroxyphenylglycolaldehyde; 3-Methoxy-4-hydroxymandelate; Gentisate aldehyde; 3-Methoxytyramine; L-Metanephrine; L-Normetanephrine; 3-Hydroxyphenylacetate; 3-Methoxy-4-hydroxyphenylethyleneglycol; 4-Hydroxyphenylacetylglutamic acid; p-Hydroxyphenylacetylglycine; 2-Hydroxyhepta-2,4-dienedioate; 2-Carboxy-2,3-dihydro-5,6-dihydroxyindole; 4-Hydroxyphenylethanol; Salidroside; Stizolobate; Stizolobinate; Hordenine; 2,4-Dihydroxyhept-2-enedioate; 3,4-Dihydroxyphenylpropanoate; Cysteinyldopa; Phaeomelanin; Eumelanin; 5,6-Indolequinone-2-carboxylic acid; (R)-3-(3,4-Dihydroxyphenyl)lactate

## Related pathways
- Citrate cycle (TCA cycle); Phenylalanine metabolism; Phenylalanine, tyrosine and tryptophan biosynthesis; Pyruvate metabolism; Butanoate metabolism
